RNA processing > RNA modification > pseudouridylation
Coffea canephora, MapMan bin assignment (PLAZA 5.0)

Identifier: 16.5.3
Parent bin: RNA processing > RNA modification
Child terms with annotated genes: RNA processing > RNA modification > pseudouridylation > tRNA pseudouridine synthase (TruA) (6); RNA processing > RNA modification > pseudouridylation > tRNA pseudouridine synthase (TruB) (1); RNA processing > RNA modification > pseudouridylation > tRNA pseudouridine synthase (TruD) (1); RNA processing > RNA modification > pseudouridylation > dual-specificity tRNA/rRNA pseudouridine synthase (RluA) (6); RNA processing > RNA modification > pseudouridylation > tRNA pseudouridine synthase (Pus10) (1)

RNA processing > RNA modification > pseudouridylation > tRNA pseudouridine synthase (TruA) (6):
- Cc00_g00110
- Cc10_g06370
- Cc10_g00930
- Cc02_g23170
- Cc03_g00080
- Cc01_g15060

RNA processing > RNA modification > pseudouridylation > tRNA pseudouridine synthase (TruB) (1):
Cc07_g00010

RNA processing > RNA modification > pseudouridylation > tRNA pseudouridine synthase (TruD) (1):
Cc02_g31830

RNA processing > RNA modification > pseudouridylation > dual-specificity tRNA/rRNA pseudouridine synthase (RluA) (6):
Cc02_g19280, Cc10_g01170, Cc02_g34940, Cc04_g08770, Cc08_g11650, Cc02_g11450

RNA processing > RNA modification > pseudouridylation > tRNA pseudouridine synthase (Pus10) (1):
- Cc10_g00980
